A KEGG organism pathway
Organism: Kitasatospora camelliae (Prokaryotes > Bacteria > Actinomycetota > Kitasatospora)
Derived from the reference map by orthology, which does not show that the pathway is active here.
Only part of this genome's gene assignments is listed here.

Genes
* ptsP (ABWK59_07405): phosphoenolpyruvate-protein phosphotransferase (PTS system enzyme I) [K08483; EC 2.7.3.9]

The pathway described above: Phosphotransferase system (PTS) - Kitasatospora camelliae
KEGG pathway kcm02060
Class: Environmental Information Processing > Membrane transport
